RNA biosynthesis > DNA-dependent RNA polymerase (Pol) complexes > Pol I catalytic components > subunit 2
Allium sativum, MapMan bin assignment (PLAZA 5.0)

Identifier: 15.1.1.2
Parent bin: RNA biosynthesis > DNA-dependent RNA polymerase (Pol) complexes > Pol I catalytic components

Genes assigned to this bin (1):
- Asa6G00170
